Pathway: Alanine, aspartate and glutamate metabolism - Vreelandella venusta MA-ZP17-13
KEGG pathway hvn00250
Organism: Vreelandella venusta MA-ZP17-13 (Prokaryotes > Bacteria > other Gammaproteobacteria > Vreelandella)
Projected from a reference pathway through KEGG orthologs, so not all of it need apply to this organism.
Class: Metabolism > Amino acid metabolism

[GABA (gamma-Aminobutyrate) shunt (module M00027, partly present)]
1. L-Glutamate => 4-Aminobutanoate. Reaction R00261. No gene is listed for this step.
2. 4-Aminobutanoate <=> Succinate semialdehyde. 4-Aminobutanoate + 2-Oxoglutarate <=> Succinate semialdehyde + L-Glutamate (R01648, EC 2.6.1.19). Catalysed by 4-aminobutyrate aminotransferase / (S)-3-amino-2-methylpropionate transaminase / 5-aminovalerate transaminase: gabT (EI420_17735).
3. Succinate semialdehyde => Succinate. Succinate semialdehyde + NAD+ + H2O <=> Succinate + NADH + H+ (R00713, EC 1.2.1.16). Catalysed by succinate-semialdehyde dehydrogenase / glutarate-semialdehyde dehydrogenase: EI420_10305, EI420_12745, EI420_15090, EI420_17740. Alternatively: Succinate semialdehyde + NADP+ + H2O <=> Succinate + NADPH + H+ (R00714, EC 1.2.1.16, 1.2.1.79). Catalysed by succinate-semialdehyde dehydrogenase / glutarate-semialdehyde dehydrogenase: EI420_10305, EI420_12745, EI420_15090, EI420_17740.

[Further reactions]
- L-Glutamate <=> Ammonia + 2-Oxoglutarate. L-Glutamate + NAD+ + H2O <=> 2-Oxoglutarate + Ammonia + NADH + H+ (R00243, EC 1.4.1.2, 1.4.1.3). Catalysed by glutamate dehydrogenase (NAD(P)+): EI420_04275; glutamate dehydrogenase: EI420_05815.
- L-Glutamate <=> Ammonia + 2-Oxoglutarate. L-Glutamate + NADP+ + H2O <=> 2-Oxoglutarate + Ammonia + NADPH + H+ (R00248, EC 1.4.1.13, 1.4.1.3, 1.4.1.4). Catalysed by glutamate dehydrogenase (NAD(P)+): EI420_04275; glutamate dehydrogenase (NADP+): EI420_13335; glutamate synthase (NADPH) large chain: EI420_03465; glutamate synthase (NADPH) small chain: EI420_03470.
- L-Glutamine + 2-Oxoglutarate => L-Glutamate. 2 L-Glutamate + NADP+ <=> L-Glutamine + 2-Oxoglutarate + NADPH + H+ (R00114, EC 1.4.1.13). Catalysed by glutamate synthase (NADPH) large chain: EI420_03465; glutamate synthase (NADPH) small chain: EI420_03470.
- L-Glutamate => L-Glutamine. ATP + L-Glutamate + Ammonia <=> ADP + Orthophosphate + L-Glutamine (R00253, EC 6.3.1.2). Catalysed by glutamine synthetase: EI420_01150, EI420_17790.
- L-Glutamine => Ammonia + L-Glutamate. L-Glutamine + H2O <=> L-Glutamate + Ammonia (R00256, EC 3.5.1.2, 6.3.5.5). Catalysed by glutaminase: EI420_07865; carbamoyl-phosphate synthase large subunit: EI420_01595; carbamoyl-phosphate synthase small subunit: EI420_01590.
- L-Glutamine => Carbamoyl phosphate. 2 ATP + L-Glutamine + HCO3- + H2O <=> 2 ADP + Orthophosphate + L-Glutamate + Carbamoyl phosphate (R00575, EC 6.3.5.5). Catalysed by carbamoyl-phosphate synthase large subunit: EI420_01595; carbamoyl-phosphate synthase small subunit: EI420_01590.
- 2-Oxoglutaramate => 2-Oxoglutarate. 2-Oxoglutaramate + H2O <=> 2-Oxoglutarate + Ammonia (R00269, EC 3.5.1.3). Catalysed by omega-amidase: EI420_09070.
- L-Glutamine => D-Glucosamine 6-phosphate. L-Glutamine + D-Fructose 6-phosphate <=> L-Glutamate + D-Glucosamine 6-phosphate (R00768, EC 2.6.1.16). Catalysed by glutamine---fructose-6-phosphate transaminase (isomerizing): EI420_05555, glmS (EI420_13415).
- L-Glutamine => 5-Phosphoribosylamine. 5-Phosphoribosylamine + Diphosphate + L-Glutamate <=> L-Glutamine + 5-Phospho-alpha-D-ribose 1-diphosphate + H2O (R01072, EC 2.4.2.14). Catalysed by amidophosphoribosyltransferase: EI420_08425.
- (S)-1-Pyrroline-5-carboxylate <=> L-Glutamate. (S)-1-Pyrroline-5-carboxylate + NAD+ + 2 H2O <=> L-Glutamate + NADH + H+ (R00707, EC 1.2.1.88). Catalysed by RHH-type transcriptional regulator, proline utilization regulon repressor / proline dehydrogenase / delta 1-pyrroline-5-carboxylate dehydrogenase: putA (EI420_07030).
- (S)-1-Pyrroline-5-carboxylate <=> L-Glutamate. (S)-1-Pyrroline-5-carboxylate + NADP+ + 2 H2O <=> L-Glutamate + NADPH + H+ (R00708, EC 1.2.1.88). Catalysed by RHH-type transcriptional regulator, proline utilization regulon repressor / proline dehydrogenase / delta 1-pyrroline-5-carboxylate dehydrogenase: putA.
- L-Alanine <=> Pyruvate. L-Alanine + 2-Oxoglutarate <=> Pyruvate + L-Glutamate (R00258, EC 2.6.1.2). Catalysed by alanine-synthesizing transaminase: EI420_05855.
- Pyruvate => L-Alanine. L-Alanine + NAD+ + H2O <=> Pyruvate + Ammonia + NADH + H+ (R00396, EC 1.4.1.1). Catalysed by alanine dehydrogenase: ald (EI420_02480).
- 2-Oxosuccinamate => Oxaloacetate. 2-Oxosuccinamate + H2O <=> Oxaloacetate + Ammonia (R00348, EC 3.5.1.3). Catalysed by omega-amidase: EI420_09070.
- L-Aspartate <=> Oxaloacetate. L-Aspartate + 2-Oxoglutarate <=> Oxaloacetate + L-Glutamate (R00355, EC 2.6.1.1). Catalysed by aspartate aminotransferase: EI420_08455.
- L-Aspartate => Oxaloacetate. L-Aspartate + H2O + Oxygen <=> Oxaloacetate + Ammonia + Hydrogen peroxide (R00357, EC 1.4.3.16). Catalysed by L-aspartate oxidase: nadB (EI420_06585).
- L-Asparagine => L-Aspartate. L-Asparagine + H2O <=> L-Aspartate + Ammonia (R00485, EC 3.5.1.1). Catalysed by L-asparaginase: EI420_08715, ansA (EI420_15875).
- L-Aspartate => N6-(1,2-Dicarboxyethyl)-AMP. GTP + IMP + L-Aspartate <=> GDP + Orthophosphate + N6-(1,2-Dicarboxyethyl)-AMP (R01135, EC 6.3.4.4). Catalysed by adenylosuccinate synthase: EI420_12300.
- N6-(1,2-Dicarboxyethyl)-AMP => Fumarate. N6-(1,2-Dicarboxyethyl)-AMP <=> Fumarate + AMP (R01083, EC 4.3.2.2). Catalysed by adenylosuccinate lyase: EI420_05730.
- L-Aspartate => N-Carbamoyl-L-aspartate. Carbamoyl phosphate + L-Aspartate <=> Orthophosphate + N-Carbamoyl-L-aspartate (R01397, EC 2.1.3.2). Catalysed by aspartate carbamoyltransferase catalytic subunit: pyrB (EI420_00185).
- L-Aspartate => N-(L-Arginino)succinate. ATP + L-Citrulline + L-Aspartate <=> AMP + Diphosphate + N-(L-Arginino)succinate (R01954, EC 6.3.4.5). Catalysed by argininosuccinate synthase: EI420_10245.
- N-(L-Arginino)succinate => Fumarate. N-(L-Arginino)succinate <=> Fumarate + L-Arginine (R01086, EC 4.3.2.1). Catalysed by argininosuccinate lyase: argH (EI420_19750).
